Taurine and hypotaurine metabolism - Demequina capsici
KEGG pathway dcp00430
Organism: Demequina capsici (Prokaryotes > Bacteria > Actinomycetota > Demequina)
Genes are placed on KEGG's reference pathway by orthology. The organism may not use every step.
Class: Metabolism > Metabolism of other amino acids

[Phosphate acetyltransferase-acetate kinase pathway, acetyl-CoA => acetate (module M00579, complete in this genome)]
Step 1: Acetyl-CoA <=> Acetyl phosphate. Acetyl-CoA + Orthophosphate <=> CoA + Acetyl phosphate (R00230, EC 2.3.1.8). Catalysed by phosphate acetyltransferase: pta (RN607_11475).
Step 2: Acetyl phosphate <=> Acetate. ATP + Acetate <=> ADP + Acetyl phosphate (R00315, EC 2.7.2.1). Catalysed by acetate kinase: RN607_11480.

[Further reactions]
* L-Cysteate => Taurine. L-Cysteate <=> Taurine + CO2 (R01682, EC 4.1.1.15). Catalysed by glutamate decarboxylase: RN607_07105.
* 2-Oxoglutarate + Taurine => L-Glutamate + Sulfoacetaldehyde. Taurine + 2-Oxoglutarate <=> Sulfoacetaldehyde + L-Glutamate (R01684, EC 2.6.1.55). Catalysed by taurine---2-oxoglutarate transaminase: RN607_02095.
* L-Alanine <=> Pyruvate. L-Alanine + NAD+ + H2O <=> Pyruvate + Ammonia + NADH + H+ (R00396, EC 1.4.1.1). Catalysed by alanine dehydrogenase: ald (RN607_14020).
* 3-Sulfino-L-alanine => Hypotaurine. 3-Sulfino-L-alanine <=> Hypotaurine + CO2 (R02466, EC 4.1.1.15). Catalysed by glutamate decarboxylase: RN607_07105.

[Modules complete in this genome]
* Phosphate acetyltransferase-acetate kinase pathway, acetyl-CoA => acetate (M00579)
